Heme O biosynthesis in Streptomyces spongiae

Class: Porphyrin-containing compound metabolism. Proteins placed by automatic annotation (unreviewed entries).

Sub-pathway: heme O from protoheme
Step 1 of 1: heme o synthase (EC 2.5.1.141). Genes: ctaB (FNH08_12160, A0A5N8XEE9)
  heme b + (2E,6E)-farnesyl diphosphate + H2O = Fe(II)-heme o + diphosphate [RHEA:28070]
